Organism: Chryseobacterium koreense CCUG 49689. Proteins placed by automatic annotation (unreviewed entries).

Sub-pathway: CDP-diacylglycerol from sn-glycerol 3-phosphate
Step 3 of 3: phosphatidate cytidylyltransferase (EC 2.7.7.41). Genes: ACM44_02420 (A0A0J7J2N4)
  a 1,2-diacyl-sn-glycero-3-phosphate + CTP + H(+) = a CDP-1,2-diacyl-sn-glycerol + diphosphate [RHEA:16229]

Pathway: CDP-diacylglycerol biosynthesis (phospholipid metabolism) in Chryseobacterium koreense CCUG 49689.
